A KEGG organism pathway
Organism: Pleurodeles waltl (Iberian ribbed newt) (Eukaryotes > Animals > Amphibians > Caudata)
The steps and any description are KEGG's general ones. This genome's genes are matched to them by orthology.

Reaction sequence 1
1. (6Z,9Z,12Z,15Z,18Z,21Z)-Tetracosahexaenoyl-CoA => (2E,6Z,9Z,12Z,15Z,18Z,21Z)-Tetracosaheptaenoyl-CoA. (6Z,9Z,12Z,15Z,18Z,21Z)-Tetracosahexaenoyl-CoA + Oxygen <=> (2E,6Z,9Z,12Z,15Z,18Z,21Z)-Tetracosaheptaenoyl-CoA + Hydrogen peroxide (R07934, EC 1.3.3.6). Catalysed by acyl-CoA oxidase: ACOX1 (138246031), 138246033, ACOX3 (138249460).
2. (2E,6Z,9Z,12Z,15Z,18Z,21Z)-Tetracosaheptaenoyl-CoA => (3R,6Z,9Z,12Z,15Z,18Z,21Z)-3-Hydroxytetracosahexaenoyl-CoA. (3R,6Z,9Z,12Z,15Z,18Z,21Z)-3-Hydroxytetracosahexaenoyl-CoA <=> (2E,6Z,9Z,12Z,15Z,18Z,21Z)-Tetracosaheptaenoyl-CoA + H2O (R07935, EC 4.2.1.119). Catalysed by (3R)-3-hydroxyacyl-CoA dehydrogenase / 3a,7a,12a-trihydroxy-5b-cholest-24-enoyl-CoA hydratase / enoyl-CoA hydratase 2: HSD17B4 (138286531).
3. (3R,6Z,9Z,12Z,15Z,18Z,21Z)-3-Hydroxytetracosahexaenoyl-CoA => (6Z,9Z,12Z,15Z,18Z,21Z)-3-Oxotetracosahexaenoyl-CoA. (3R,6Z,9Z,12Z,15Z,18Z,21Z)-3-Hydroxytetracosahexaenoyl-CoA + NAD+ <=> (6Z,9Z,12Z,15Z,18Z,21Z)-3-Oxotetracosahexaenoyl-CoA + NADH + H+ (R07936, EC 1.1.1.-). Catalysed by (3R)-3-hydroxyacyl-CoA dehydrogenase / 3a,7a,12a-trihydroxy-5b-cholest-24-enoyl-CoA hydratase / enoyl-CoA hydratase 2: HSD17B4.
4. (6Z,9Z,12Z,15Z,18Z,21Z)-3-Oxotetracosahexaenoyl-CoA => (4Z,7Z,10Z,13Z,16Z,19Z)-Docosahexaenoyl-CoA. (4Z,7Z,10Z,13Z,16Z,19Z)-Docosahexaenoyl-CoA + Acetyl-CoA <=> CoA + (6Z,9Z,12Z,15Z,18Z,21Z)-3-Oxotetracosahexaenoyl-CoA (R07937, EC 2.3.1.16, 2.3.1.176). Catalysed by acetyl-CoA acyltransferase 1: ACAA1 (138261742); sterol carrier protein 2: SCP2 (138293432).
5. New starting compound: (6Z,9Z,12Z,15Z,18Z)-Tetracosapentaenoyl-CoA => (2E,6Z,9Z,12Z,15Z,18Z)-Tetracosahexaenoyl-CoA. (6Z,9Z,12Z,15Z,18Z)-Tetracosapentaenoyl-CoA + Oxygen <=> (2E,6Z,9Z,12Z,15Z,18Z)-Tetracosahexaenoyl-CoA + Hydrogen peroxide (R07950, EC 1.3.3.6). Catalysed by acyl-CoA oxidase: ACOX1, 138246033, ACOX3.
6. (2E,6Z,9Z,12Z,15Z,18Z)-Tetracosahexaenoyl-CoA => (3R,6Z,9Z,12Z,15Z,18Z)-3-Hydroxytetracosapentaenoyl-CoA. (3R,6Z,9Z,12Z,15Z,18Z)-3-Hydroxytetracosapentaenoyl-CoA <=> (2E,6Z,9Z,12Z,15Z,18Z)-Tetracosahexaenoyl-CoA + H2O (R07951, EC 4.2.1.119). Catalysed by (3R)-3-hydroxyacyl-CoA dehydrogenase / 3a,7a,12a-trihydroxy-5b-cholest-24-enoyl-CoA hydratase / enoyl-CoA hydratase 2: HSD17B4.
7. (3R,6Z,9Z,12Z,15Z,18Z)-3-Hydroxytetracosapentaenoyl-CoA => (6Z,9Z,12Z,15Z,18Z)-3-Oxotetracosapentaenoyl-CoA. (3R,6Z,9Z,12Z,15Z,18Z)-3-Hydroxytetracosapentaenoyl-CoA + NAD+ <=> (6Z,9Z,12Z,15Z,18Z)-3-Oxotetracosapentaenoyl-CoA + NADH + H+ (R07952, EC 1.1.1.-). Catalysed by (3R)-3-hydroxyacyl-CoA dehydrogenase / 3a,7a,12a-trihydroxy-5b-cholest-24-enoyl-CoA hydratase / enoyl-CoA hydratase 2: HSD17B4.
8. (6Z,9Z,12Z,15Z,18Z)-3-Oxotetracosapentaenoyl-CoA => (4Z,7Z,10Z,13Z,16Z)-Docosapentaenoyl-CoA. (4Z,7Z,10Z,13Z,16Z)-Docosapentaenoyl-CoA + Acetyl-CoA <=> CoA + (6Z,9Z,12Z,15Z,18Z)-3-Oxotetracosapentaenoyl-CoA (R07953, EC 2.3.1.16, 2.3.1.176). Catalysed by acetyl-CoA acyltransferase 1: ACAA1; sterol carrier protein 2: SCP2.

Further reactions
* Palmitoyl-CoA => Hexadecanoic acid. Palmitoyl-CoA + H2O <=> CoA + Hexadecanoic acid (R01274, EC 3.1.2.2). Catalysed by acyl-coenzyme A thioesterase 7: ACOT7 (138300529).
* Palmitoyl-CoA => 3-Oxostearoyl-CoA + CO2 + CoA. Malonyl-CoA + Palmitoyl-CoA <=> 3-Oxostearoyl-CoA + CoA + CO2 (R07758, EC 2.3.1.199). Catalysed by elongation of very long chain fatty acids protein 6: ELOVL6 (138290434).
* 3-Oxostearoyl-CoA + NADPH + H+ => NADP+ + 3-Hydroxyoctadecanoyl-CoA. 3-Oxostearoyl-CoA + NADPH + H+ <=> 3-Hydroxyoctadecanoyl-CoA + NADP+ (R07759, EC 1.1.1.330). Catalysed by 17beta-estradiol 17-dehydrogenase / very-long-chain 3-oxoacyl-CoA reductase: HSD17B12 (138283750), 138300560.
* 3-Hydroxyoctadecanoyl-CoA => (2E)-Octadecenoyl-CoA. 3-Hydroxyoctadecanoyl-CoA <=> (2E)-Octadecenoyl-CoA + H2O (R07760, EC 4.2.1.134). Catalysed by very-long-chain (3R)-3-hydroxyacyl-CoA dehydratase: HACD1 (138261951), HACD3 (138284270), HACD2 (138284956), HACD4 (138300139).
* NADPH + H+ + (2E)-Octadecenoyl-CoA => Stearoyl-CoA. (2E)-Octadecenoyl-CoA + NADPH + H+ <=> Stearoyl-CoA + NADP+ (R07761, EC 1.3.1.93). Catalysed by very-long-chain enoyl-CoA reductase: TECR (138292861), 138293864.
* Stearoyl-CoA => Oleoyl-CoA. Stearoyl-CoA + 2 Ferrocytochrome b5 + Oxygen + 2 H+ <=> Oleoyl-CoA + 2 Ferricytochrome b5 + 2 H2O (R02222, EC 1.14.19.1). Catalysed by stearoyl-CoA desaturase (Delta-9 desaturase): SCD (138300692).
* Oleoyl-CoA => (9Z)-Octadecenoic acid. Oleoyl-CoA + H2O <=> CoA + (9Z)-Octadecenoic acid (R08176, EC 3.1.2.2). Catalysed by acyl-coenzyme A thioesterase 7: ACOT7.
* Linoleoyl-CoA => gamma-Linolenoyl-CoA. Linoleoyl-CoA + 2 Ferrocytochrome b5 + Oxygen + 2 H+ <=> gamma-Linolenoyl-CoA + 2 Ferricytochrome b5 + 2 H2O (R03814, EC 1.14.19.3). Catalysed by acyl-CoA 6-desaturase (Delta-6 desaturase): 138284455.
* gamma-Linolenoyl-CoA => (6Z,9Z,12Z)-Octadecatrienoic acid. gamma-Linolenoyl-CoA + H2O <=> CoA + (6Z,9Z,12Z)-Octadecatrienoic acid (R08181, EC 3.1.2.2). Catalysed by acyl-coenzyme A thioesterase 7: ACOT7.
* Linoleoyl-CoA => Linoleate. Linoleoyl-CoA + H2O <=> CoA + Linoleate (R08177, EC 3.1.2.2). Catalysed by acyl-coenzyme A thioesterase 7: ACOT7.
* (9Z,12Z,15Z)-Octadecatrienoyl-CoA => (6Z,9Z,12Z,15Z)-Octadecatetraenoyl-CoA. (9Z,12Z,15Z)-Octadecatrienoyl-CoA + 2 Ferrocytochrome b5 + Oxygen + 2 H+ <=> (6Z,9Z,12Z,15Z)-Octadecatetraenoyl-CoA + 2 Ferricytochrome b5 + 2 H2O (R07933, EC 1.14.19.3). Catalysed by acyl-CoA 6-desaturase (Delta-6 desaturase): 138284455.
* (9Z,12Z,15Z)-Octadecatrienoyl-CoA => (9Z,12Z,15Z)-Octadecatrienoic acid. (9Z,12Z,15Z)-Octadecatrienoyl-CoA + H2O <=> CoA + (9Z,12Z,15Z)-Octadecatrienoic acid (R08178, EC 3.1.2.2). Catalysed by acyl-coenzyme A thioesterase 7: ACOT7.
* Oleoyl-CoA => (6Z,9Z)-Octadecadienoyl-CoA. Oleoyl-CoA + 2 Ferrocytochrome b5 + Oxygen + 2 H+ <=> (6Z,9Z)-Octadecadienoyl-CoA + 2 Ferricytochrome b5 + 2 H2O (R12167, EC 1.14.19.3). Catalysed by acyl-CoA 6-desaturase (Delta-6 desaturase): 138284455.
* Stearoyl-CoA => Octadecanoic acid. Stearoyl-CoA + H2O <=> CoA + Octadecanoic acid (R08174, EC 3.1.2.2). Catalysed by acyl-coenzyme A thioesterase 7: ACOT7.
* (9Z,12Z,15Z,18Z,21Z)-Tetracosapentaenoyl-CoA => (6Z,9Z,12Z,15Z,18Z,21Z)-Tetracosahexaenoyl-CoA. (9Z,12Z,15Z,18Z,21Z)-Tetracosapentaenoyl-CoA + 2 Ferrocytochrome b5 + Oxygen + 2 H+ <=> (6Z,9Z,12Z,15Z,18Z,21Z)-Tetracosahexaenoyl-CoA + 2 Ferricytochrome b5 + 2 H2O (R11110, EC 1.14.19.3). Catalysed by acyl-CoA 6-desaturase (Delta-6 desaturase): 138284455.
* (9Z,12Z,15Z,18Z)-Tetracosatetraenoyl-CoA => (6Z,9Z,12Z,15Z,18Z)-Tetracosapentaenoyl-CoA. (9Z,12Z,15Z,18Z)-Tetracosatetraenoyl-CoA + 2 Ferrocytochrome b5 + Oxygen + 2 H+ <=> (6Z,9Z,12Z,15Z,18Z)-Tetracosapentaenoyl-CoA + 2 Ferricytochrome b5 + 2 H2O (R11111, EC 1.14.19.3). Catalysed by acyl-CoA 6-desaturase (Delta-6 desaturase): 138284455.
* Icosenoyl-CoA => (8Z,11Z)-Icosadienoyl-CoA. Icosenoyl-CoA + 2 Ferrocytochrome b5 + Oxygen + 2 H+ <=> (8Z,11Z)-Icosadienoyl-CoA + 2 Ferricytochrome b5 + 2 H2O (R12168, EC 1.14.19.3). Catalysed by acyl-CoA 6-desaturase (Delta-6 desaturase): 138284455.
* (8Z,11Z)-Icosadienoyl-CoA => (5Z,8Z,11Z)-Icosatrienoyl-CoA. (8Z,11Z)-Icosadienoyl-CoA + 2 Ferrocytochrome b5 + Oxygen + 2 H+ <=> (5Z,8Z,11Z)-Icosatrienoyl-CoA + 2 Ferricytochrome b5 + 2 H2O (R12169, EC 1.14.19.44). Catalysed by acyl-CoA (8-3)-desaturase (Delta-5 desaturase): FADS1 (138284456).
* (11Z,14Z,17Z)-Icosatrienoyl-CoA => (8Z,11Z,14Z,17Z)-Icosatetraenoyl-CoA. (11Z,14Z,17Z)-Icosatrienoyl-CoA + 2 Ferrocytochrome b5 + Oxygen + 2 H+ <=> (8Z,11Z,14Z,17Z)-Icosatetraenoyl-CoA + 2 Ferricytochrome b5 + 2 H2O (R12170, EC 1.14.19.3). Catalysed by acyl-CoA 6-desaturase (Delta-6 desaturase): 138284455.
* (8Z,11Z,14Z,17Z)-Icosatetraenoyl-CoA => (5Z,8Z,11Z,14Z,17Z)-Icosapentaenoyl-CoA. (8Z,11Z,14Z,17Z)-Icosatetraenoyl-CoA + 2 Ferrocytochrome b5 + Oxygen + 2 H+ <=> (5Z,8Z,11Z,14Z,17Z)-Icosapentaenoyl-CoA + 2 Ferricytochrome b5 + 2 H2O (R11060, EC 1.14.19.44). Catalysed by acyl-CoA (8-3)-desaturase (Delta-5 desaturase): FADS1.
* (11Z,14Z)-Icosadienoyl-CoA => 8,11,14-Eicosatrienoyl-CoA. (11Z,14Z)-Icosadienoyl-CoA + 2 Ferrocytochrome b5 + Oxygen + 2 H+ <=> 8,11,14-Eicosatrienoyl-CoA + 2 Ferricytochrome b5 + 2 H2O (R12171, EC 1.14.19.3). Catalysed by acyl-CoA 6-desaturase (Delta-6 desaturase): 138284455.
* 8,11,14-Eicosatrienoyl-CoA => Arachidonyl-CoA. 8,11,14-Eicosatrienoyl-CoA + 2 Ferrocytochrome b5 + Oxygen + 2 H+ <=> Arachidonyl-CoA + 2 Ferricytochrome b5 + 2 H2O (R11059, EC 1.14.19.44). Catalysed by acyl-CoA (8-3)-desaturase (Delta-5 desaturase): FADS1.
* Palmitoyl-CoA => Sapienoyl-CoA. Palmitoyl-CoA + 2 Ferrocytochrome b5 + Oxygen + 2 H+ <=> Sapienoyl-CoA + 2 Ferricytochrome b5 + 2 H2O (R12172, EC 1.14.19.3). Catalysed by acyl-CoA 6-desaturase (Delta-6 desaturase): 138284455.
* Palmitoyl-CoA => Palmitoleoyl-CoA. Palmitoyl-CoA + 2 Ferrocytochrome b5 + Oxygen + 2 H+ <=> Palmitoleoyl-CoA + 2 Ferricytochrome b5 + 2 H2O (R12173, EC 1.14.19.1). Catalysed by stearoyl-CoA desaturase (Delta-9 desaturase): SCD.

Other genes on the map
* ELOVL2 (138279556): elongation of very long chain fatty acids protein 2 [K10205; EC 2.3.1.199]
* ELOVL5 (138296560): elongation of very long chain fatty acids protein 5 [K10244; EC 2.3.1.199]
* ELOVL1 (138287398): elongation of very long chain fatty acids protein 1 [K10247; EC 2.3.1.199]
* ELOVL4 (138296480): elongation of very long chain fatty acids protein 4 [K10249; EC 2.3.1.199]
* 138304330: elongation of very long chain fatty acids protein 4 [K10249; EC 2.3.1.199]
* ELOVL7 (138284095): elongation of very long chain fatty acids protein 7 [K10250; EC 2.3.1.199]

This pathway is Biosynthesis of unsaturated fatty acids - Pleurodeles waltl (Iberian ribbed newt).
KEGG pathway pwl01040
Class: Metabolism > Lipid metabolism

Modules complete in this genome
* Fatty acid elongation in endoplasmic reticulum (M00415)
* beta-Oxidation, peroxisome, VLCFA (M00861)
